Fructose and mannose metabolism - Aeromonas schubertii
KEGG pathway asr00051
Organism: Aeromonas schubertii (Prokaryotes > Bacteria > other Gammaproteobacteria > Aeromonas)
Projected from a reference pathway through KEGG orthologs, so not all of it need apply to this organism.
Only part of this genome's gene assignments is listed here.
Class: Metabolism > Carbohydrate metabolism

[Reactions]
  D-Fructose 6-phosphate <=> D-Mannose 6-phosphate. D-Mannose 6-phosphate <=> D-Fructose 6-phosphate (R00772, EC 5.3.1.8). Catalysed by mannose-6-phosphate isomerase: manA (WL1483_1378).
  D-Fructose => D-Fructose 6-phosphate. ATP + D-Fructose <=> ADP + D-Fructose 6-phosphate (R00760, EC 2.7.1.4). Catalysed by fructokinase: mak (WL1483_2294).
  D-Fructose 6-phosphate => D-Fructose 1,6-bisphosphate. ATP + D-Fructose 6-phosphate <=> ADP + D-Fructose 1,6-bisphosphate (R00756, EC 2.7.1.11). Catalysed by 6-phosphofructokinase 1: pfkA (WL1483_3646).
  D-Fructose 1,6-bisphosphate => D-Fructose 6-phosphate. D-Fructose 1,6-bisphosphate + H2O <=> D-Fructose 6-phosphate + Orthophosphate (R00762, EC 3.1.3.11). Catalysed by fructose-1,6-bisphosphatase II: glpX (WL1483_2657); fructose-1,6-bisphosphatase I: fbp (WL1483_2111).
  D-Fructose 1,6-bisphosphate <=> D-Glyceraldehyde 3-phosphate. D-Fructose 1,6-bisphosphate <=> Glycerone phosphate + D-Glyceraldehyde 3-phosphate (R01068, EC 4.1.2.13). Catalysed by fructose-bisphosphate aldolase, class II: fba (WL1483_4196).
  D-Glyceraldehyde 3-phosphate <=> Glycerone phosphate (R01015, EC 5.3.1.1). Catalysed by triosephosphate isomerase (TIM): tpiA (WL1483_2327).
  D-Fructose 1-phosphate <=> Glycerone phosphate + D-Glyceraldehyde (R02568, EC 4.1.2.13). Catalysed by fructose-bisphosphate aldolase, class II: fba.
  D-Fructose 1-phosphate => D-Fructose 1,6-bisphosphate. ATP + D-Fructose 1-phosphate <=> ADP + D-Fructose 1,6-bisphosphate (R13203, EC 2.7.1.56). Catalysed by 1-phosphofructokinase: fruK (WL1483_1686).
  D-Fructose => D-Fructose 1-phosphate. Protein N(pi)-phospho-L-histidine + D-Fructose <=> Protein histidine + D-Fructose 1-phosphate (R03232, EC 2.7.1.202). Catalysed by fructose PTS system EIIB component: frwB (WL1483_3008); fructose PTS system EIIBC or EIIC component: fruA (WL1483_2558).
  D-Mannitol 1-phosphate <=> Mannitol. D-Mannitol 1-phosphate + H2O <=> Mannitol + Orthophosphate (R02167, EC 3.1.3.22). Catalysed by mannitol-1-/sugar-/sorbitol-6-/2-deoxyglucose-6-phosphatase: yniC (WL1483_3712).
